# Biosynthesis of siderophore group nonribosomal peptides - Klebsiella planticola
KEGG pathway rpln01053
Organism: Klebsiella planticola (Prokaryotes > Bacteria > Enterobacteria > Klebsiella)
Projected from a reference pathway through KEGG orthologs, so not all of it need apply to this organism.
Class: Metabolism > Metabolism of terpenoids and polyketides

Reactions
* Isochorismate => (2S,3S)-2,3-Dihydro-2,3-dihydroxybenzoate. Isochorismate + H2O <=> (2S,3S)-2,3-Dihydro-2,3-dihydroxybenzoate + Pyruvate (R03037, EC 3.3.2.1). Catalysed by bifunctional isochorismate lyase / aryl carrier protein: B1209_19710.
* (2S,3S)-2,3-Dihydro-2,3-dihydroxybenzoate => 2,3-Dihydroxybenzoate. (2S,3S)-2,3-Dihydro-2,3-dihydroxybenzoate + NAD+ <=> 2,3-Dihydroxybenzoate + NADH + H+ (R01505, EC 1.3.1.28). Catalysed by 2,3-dihydro-2,3-dihydroxybenzoate dehydrogenase: B1209_19705.
* 2,3-Dihydroxybenzoate => Enterochelin. 6 ATP + 3 2,3-Dihydroxybenzoate + 3 L-Serine <=> Enterochelin + 6 AMP + 6 Diphosphate (R07644, EC 6.3.2.14). Catalysed by bifunctional isochorismate lyase / aryl carrier protein: B1209_19710; enterobactin synthetase component D / holo-[acyl-carrier protein] synthase: B1209_19775; L-serine---[L-seryl-carrier protein] ligase: entF (B1209_19755).

Other genes on the map
* B1209_19700: thioesterase [K24147]
